AA29G00244 targets
Aethionema arabicum, PlantRegMap

Method: promoter motif matches that lie in conserved elements or pass the FunTFBS conservation filter

Targets with a functional binding site (FunTFBS) (590):
AA10G00083, AA53G01209, AA20G00134, AA31G00113, AA65G00086, AA39G00624, AA166G00013, AA21G00100, AA40G00468, AA19G00274, AA68G00025, AA39G00102, AA8G00064, AA19G00471, AA10G00129, AA31G00581, AA46G00216, AA40G00424, AA32G00617, AA53G00405, AA21G00032, AA26G00337, AA44G00444, AA15G00242, AA46G00219,
AA89G00016, AA53G01341, AA39G00009, AA468G00004, AA198G00003, AA4G00077, AA33G00076, AA9G00119, AA29G00283, AA214G00007, AA27G00020, AA4G00271, AA89G00007, AA26G00172, AA96G00085, AA65G00371, AA31G00231, AA54G00063, AA39G00347, AA5G00192, AA53G00974, AA54G00381, AA29G00204, AA53G01323, AA32G00655,
AA168G00037, AA65G00019, AA9G00095, AA9G00106, AA31G00473, AA26G00786, AA31G00368, AA43G00085, AA40G00212, AA57G00447, AA33G00035, AA4G00026, AA87G00374, AA32G00836, AA65G00183, AA22G00107, AA97G00019, AA181G00001, AA53G00969, AA46G00166, AA33G00016, AA11G00031, AA14G00007, AA44G00477, AA53G01433,
AA15G00245, AA198G00024, AA42G00050, AA97G00034, AA8G00266, AA22G00112, AA40G00216, AA53G00223, AA102G00119, AA39G00076, AA31G00698, AA19G00292, AA7G00079, AA16G00084, AA10G00016, AA10G00399, AA60G00253, AA53G00624, AA183G00005, AA4G00248, AA134G00014, AA60G00193, AA60G00203, AA53G00417, AA15G00301,
AA29G00007, AA40G00044, AA53G00684, AA53G00847, AA100G00008, AA57G00392, AA6G00095, AA32G01021, AA10G00100, AA44G00589, AA6G00094, AA53G00774, AA60G00239, AA61G00164, AA305G00005, AA10G00119, AA134G00022, AA54G00342, AA32G00077, AA31G00796, AA25G00147, AA15G00247, AA32G00234, AA10G00153, AA39G00653,
AA87G00253, AA1G00157, AA8G00257, AA111G00006, AA273G00001, AA33G00104, AA10G00136, AA32G01195, AA32G00327, AA40G00292, AA53G00973, AA53G01324, AA93G00174, AA40G00359, AA15G00246, AA6G00308, AA32G00846, AA19G00483, AA65G00156, AA132G00007, AA31G00801, AA8G00011, AA40G00491, AA60G00062, AA61G00498,
AA43G00035, AA31G00448, AA2G00066, AA31G00789, AA19G00147, AA32G00221, AA35G00070, AA10G00291, AA53G00450, AA33G00131, AA46G00207, AA29G00119, AA32G00199, AA114G00003, AA4G00163, AA39G00779, AA54G00355, AA31G00856, AA14G00010, AA53G00216, AA46G00113, AA3G00107, AA38G00048, AA96G00007, AA21G00253,
AA32G00870, AA56G00050, AA10G00231, AA39G00812, AA10G00012, AA39G00816, AA21G00280, AA40G00486, AA53G00451, AA29G00170, AA40G00668, AA61G00407, AA1049G00001, AA87G00341, AA5G00114, AA40G00029, AA87G00258, AA118G00063, AA26G00604, AA31G00463, AA53G00971, AA44G00408, AA19G00307, AA24G00028, AA57G00319,
AA32G00508, AA39G00445, AA60G00082, AA60G00238, AA61G00609, AA44G00585, AA43G00092, AA18G00101, AA252G00004, AA26G00566, AA53G00970, AA102G00263, AA1029G00003, AA30G00254, AA44G00434, AA5G00092, AA21G00163, AA96G00120, AA61G00108, AA48G00021, AA31G00885, AA102G00246, AA30G00028, AA29G00270, AA56G00038,
AA32G01182, AA8G00192, AA54G00096, AA93G00250, AA31G00010, AA39G00669, AA61G00530, AA123G00061, AA4G00192, AA46G00047, AA53G01030, AA4G00169, AA21G00351, AA65G00152, AA8G00207, AA679G00002, AA4G00315, AA31G00344, AA87G00051, AA26G00785, AA19G00122, AA21G00246, AA65G00142, AA53G00877, AA102G00183,
AA8G00090, AA39G00032, AA31G00869, AA102G00202, AA129G00012, AA19G00068, AA119G00011, AA31G00551, AA5G00117, AA10G00305, AA17G00026, AA15G00244, AA65G00282, AA31G00608, AA946G00002, AA93G00150, AA128G00009, AA55G00047, AA38G00036, AA39G00548, AA32G00187, AA93G00114, AA18G00160, AA32G01017, AA4G00132,
AA10G00115, AA15G00293, AA53G00406, AA43G00040, AA52G00028, AA39G00708, AA21G00093, AA32G00201, AA27G00005, AA19G00116, AA12G00128, AA33G00223, AA3G00317, AA26G00609, AA33G00033, AA79G00026, AA53G00975, AA65G00253, AA32G00883, AA57G00152, AA33G00015, AA10G00470, AA30G00339, AA96G00059, AA89G00005,
AA54G00417, AA32G00916, AA124G00013, AA123G00094, AA4G00275, AA19G00054, AA29G00092, AA4G00078, AA18G00069, AA32G00606, AA14G00037, AA1332G00001, AA4G00241, AA61G00689, AA26G00560, AA102G00121, AA53G00546, AA32G00938, AA6G00332, AA31G00037, AA21G00553, AA19G00153, AA93G00115, AA10G00078, AA96G00031,
AA35G00071, AA40G00255, AA97G00025, AA79G00017, AA44G00201, AA14G00077, AA25G00086, AA44G00243, AA446G00003, AA18G00010, AA53G00819, AA30G00127, AA118G00046, AA30G00020, AA17G00027, AA1G00035, AA299G00003, AA39G00617, AA29G00124, AA5G00143, AA26G00571, AA7G00019, AA32G00235, AA4G00319, AA33G00046,
AA40G00652, AA31G00645, AA38G00075, AA31G00658, AA60G00196, AA29G00108, AA10G00473, AA26G00426, AA198G00004, AA40G00586, AA98G00016, AA53G00338, AA5G00183, AA65G00275, AA26G00647, AA7G00085, AA53G00240, AA15G00241, AA53G00443, AA72G00020, AA2G00092, AA32G00308, AA9G00014, AA25G00159, AA44G00732,
AA430G00002, AA15G00240, AA93G00122, AA31G00816, AA60G00174, AA57G00164, AA57G00144, AA32G00936, AA53G00773, AA39G00379, AA3G00169, AA32G00198, AA56G00019, AA370G00002, AA21G00269, AA109G00007, AA10G00339, AA57G00048, AA53G00972, AA4G00280, AA92G00007, AA108G00002, AA26G00535, AA44G00439, AA57G00047,
AA61G00572, AA31G00352, AA123G00049, AA18G00116, AA46G00213, AA32G00238, AA26G00040, AA32G01181, AA40G00154, AA36G00056, AA53G00407, AA5G00165, AA39G00159, AA61G00098, AA87G00389, AA9G00194, AA60G00248, AA33G00280, AA68G00048, AA61G00610, AA31G00163, AA593G00002, AA123G00016, AA99G00014, AA44G00516,
AA30G00302, AA10G00232, AA29G00245, AA22G00076, AA78G00012, AA5G00058, AA25G00146, AA32G01166, AA29G00114, AA15G00239, AA15G00099, AA96G00032, AA26G00586, AA44G00661, AA18G00102, AA10G00208, AA29G00258, AA33G00218, AA31G00165, AA5G00289, AA4G00265, AA40G00257, AA157G00001, AA31G00615, AA63G00029,
AA8G00204, AA61G00034, AA3G00237, AA102G00333, AA19G00184, AA23G00082, AA32G00326, AA89G00051, AA399G00002, AA18G00159, AA3G00076, AA46G00189, AA169G00005, AA30G00187, AA92G00002, AA54G00100, AA394G00014, AA32G00561, AA39G00072, AA35G00045, AA53G00876, AA33G00053, AA26G00044, AA21G00042, AA63G00032,
AA44G00273, AA26G00771, AA54G00194, AA44G00489, AA40G00544, AA13G00082, AA96G00010, AA32G00609, AA93G00202, AA26G00227, AA96G00093, AA5G00184, AA93G00217, AA19G00317, AA8G00216, AA39G00087, AA44G00200, AA44G00473, AA85G00012, AA53G00347, AA32G00650, AA60G00175, AA26G00434, AA29G00028, AA93G00149,
AA45G00012, AA248G00002, AA9G00010, AA7G00005, AA31G00429, AA34G00044, AA44G00377, AA26G00769, AA65G00141, AA40G00254, AA43G00102, AA93G00231, AA25G00166, AA2G00181, AA131G00062, AA102G00248, AA4G00166, AA26G00503, AA32G01077, AA112G00007, AA31G00510, AA6G00036, AA1178G00001, AA39G00326, AA57G00065,
AA15G00139, AA44G00428, AA33G00224, AA31G00462, AA61G00389, AA21G00354, AA61G00158, AA53G00290, AA32G01015, AA53G00865, AA87G00192, AA21G00346, AA105G00023, AA26G00468, AA30G00146, AA53G00418, AA32G00408, AA60G00185, AA36G00057, AA57G00291, AA37G00105, AA6G00321, AA119G00015, AA3G00017, AA53G00968,
AA38G00054, AA53G01320, AA40G00190, AA4G00263, AA33G00137, AA57G00052, AA15G00243, AA61G00213, AA46G00012, AA21G00148, AA16G00049, AA32G00512, AA630G00001, AA118G00074, AA64G00018, AA90G00044, AA33G00136, AA21G00225, AA21G00465, AA39G00691, AA26G00080, AA8G00289, AA179G00003, AA9G00064, AA61G00597,
AA26G00394, AA9G00195, AA1G00067, AA8G00205, AA79G00024, AA196G00001, AA60G00072, AA102G00302, AA53G00005, AA132G00005, AA29G00093, AA19G00004, AA61G00253, AA119G00007, AA19G00033

Targets with a motif in a conserved element (1548):
AA100G00006, AA101G00004, AA101G00013, AA102G00003, AA102G00013, AA102G00023, AA102G00026, AA102G00041, AA102G00043, AA102G00052, AA102G00056, AA102G00062, AA102G00071, AA102G00088, AA102G00099, AA102G00124, AA102G00141, AA102G00185, AA102G00219, AA102G00223, AA102G00294, AA102G00295, AA1035G00001, AA1036G00004, AA103G00010,
AA1041G00002, AA107G00003, AA108G00005, AA108G00006, AA108G00011, AA10G00005, AA10G00018, AA10G00042, AA10G00045, AA10G00055, AA10G00082, AA10G00088, AA10G00098, AA10G00112, AA10G00138, AA10G00147, AA10G00155, AA10G00167, AA10G00188, AA10G00194, AA10G00202, AA10G00211, AA10G00235, AA10G00242, AA10G00298,
AA10G00300, AA10G00321, AA10G00328, AA10G00342, AA10G00343, AA10G00350, AA10G00353, AA10G00363, AA10G00368, AA10G00372, AA10G00380, AA10G00402, AA10G00403, AA10G00405, AA10G00426, AA10G00431, AA10G00436, AA10G00438, AA10G00439, AA10G00440, AA10G00442, AA10G00461, AA10G00462, AA10G00466, AA10G00478,
AA10G00479, AA10G00484, AA111G00002, AA112G00003, AA116G00001, AA1173G00003, AA118G00043, AA118G00054, AA118G00055, AA119G00017, AA119G00022, AA11G00004, AA11G00005, AA11G00021, AA11G00054, AA11G00091, AA11G00098, AA11G00146, AA11G00148, AA121G00002, AA122G00003, AA123G00005, AA123G00026, AA123G00055, AA123G00057,
AA123G00077, AA123G00084, AA123G00100, AA123G00101, AA123G00106, AA124G00017, AA124G00022, AA129G00011, AA12G00005, AA12G00011, AA12G00012, AA12G00013, AA12G00043, AA12G00058, AA12G00063, AA12G00072, AA12G00075, AA12G00076, AA12G00085, AA12G00102, AA12G00136, AA12G00170, AA12G00186, AA131G00006, AA131G00008,
AA131G00019, AA131G00021, AA131G00032, AA131G00041, AA131G00045, AA131G00050, AA133G00005, AA135G00012, AA136G00002, AA1399G00001, AA139G00015, AA139G00016, AA13G00005, AA13G00019, AA13G00023, AA13G00038, AA13G00039, AA13G00050, AA13G00055, AA13G00073, AA13G00091, AA13G00124, AA13G00128, AA13G00129, AA13G00131,
AA13G00132, AA13G00137, AA144G00007, AA145G00005, AA147G00001, AA147G00002, AA147G00004, AA14G00013, AA14G00018, AA14G00022, AA14G00027, AA14G00041, AA14G00045, AA14G00091, AA14G00103, AA14G00104, AA150G00002, AA152G00001, AA154G00008, AA154G00012, AA155G00001, AA156G00001, AA157G00002, AA159G00004, AA15G00043,
AA15G00049, AA15G00062, AA15G00090, AA15G00129, AA15G00130, AA15G00131, AA15G00135, AA15G00173, AA15G00256, AA15G00266, AA15G00278, AA15G00299, AA15G00323, AA15G00324, AA167G00006, AA168G00002, AA168G00003, AA168G00039, AA169G00006, AA16G00024, AA16G00030, AA16G00065, AA16G00072, AA16G00081, AA16G00087,
AA16G00092, AA17G00021, AA17G00048, AA17G00058, AA17G00078, AA17G00080, AA17G00090, AA17G00103, AA17G00105, AA182G00001, AA183G00004, AA183G00009, AA184G00004, AA188G00004, AA18G00005, AA18G00037, AA18G00086, AA18G00090, AA18G00094, AA18G00110, AA18G00126, AA18G00127, AA18G00162, AA18G00187, AA18G00195,
AA18G00214, AA18G00216, AA18G00229, AA18G00230, AA18G00231, AA18G00234, AA18G00240, AA193G00002, AA197G00001, AA198G00018, AA198G00022, AA198G00033, AA19G00024, AA19G00025, AA19G00077, AA19G00079, AA19G00112, AA19G00113, AA19G00121, AA19G00130, AA19G00159, AA19G00164, AA19G00165, AA19G00174, AA19G00206,
AA19G00212, AA19G00216, AA19G00229, AA19G00235, AA19G00236, AA19G00282, AA19G00324, AA19G00325, AA19G00333, AA19G00343, AA19G00354, AA19G00362, AA19G00367, AA19G00371, AA19G00408, AA19G00415, AA19G00422, AA19G00424, AA19G00467, AA19G00489, AA1G00034, AA1G00079, AA1G00109, AA1G00110, AA1G00114,
AA1G00148, AA1G00153, AA200G00003, AA207G00008, AA209G00005, AA20G00013, AA20G00022, AA20G00033, AA20G00034, AA20G00072, AA20G00106, AA20G00127, AA215G00005, AA216G00006, AA218G00003, AA21G00006, AA21G00007, AA21G00018, AA21G00023, AA21G00053, AA21G00064, AA21G00102, AA21G00111, AA21G00112, AA21G00129,
AA21G00146, AA21G00154, AA21G00164, AA21G00165, AA21G00192, AA21G00205, AA21G00211, AA21G00222, AA21G00239, AA21G00243, AA21G00268, AA21G00284, AA21G00290, AA21G00317, AA21G00326, AA21G00359, AA21G00368, AA21G00369, AA21G00383, AA21G00444, AA21G00450, AA21G00454, AA21G00459, AA21G00475, AA21G00476,
AA21G00477, AA21G00482, AA21G00535, AA21G00562, AA21G00569, AA21G00570, AA224G00011, AA228G00009, AA228G00010, AA228G00011, AA22G00034, AA22G00052, AA22G00072, AA23G00034, AA23G00049, AA23G00063, AA23G00092, AA23G00093, AA23G00094, AA23G00102, AA23G00103, AA246G00011, AA24G00023, AA24G00026, AA24G00057,
AA250G00005, AA255G00007, AA25G00004, AA25G00015, AA25G00040, AA25G00042, AA25G00044, AA25G00045, AA25G00046, AA25G00055, AA25G00056, AA25G00060, AA25G00061, AA25G00089, AA25G00092, AA25G00100, AA25G00101, AA25G00104, AA25G00108, AA25G00109, AA25G00138, AA25G00143, AA260G00004, AA263G00006, AA26G00002,
AA26G00015, AA26G00052, AA26G00059, AA26G00090, AA26G00092, AA26G00099, AA26G00101, AA26G00122, AA26G00139, AA26G00150, AA26G00154, AA26G00159, AA26G00163, AA26G00165, AA26G00166, AA26G00173, AA26G00181, AA26G00183, AA26G00204, AA26G00213, AA26G00233, AA26G00234, AA26G00258, AA26G00291, AA26G00292,
AA26G00297, AA26G00349, AA26G00361, AA26G00368, AA26G00393, AA26G00416, AA26G00427, AA26G00428, AA26G00430, AA26G00438, AA26G00449, AA26G00453, AA26G00463, AA26G00466, AA26G00472, AA26G00481, AA26G00511, AA26G00517, AA26G00537, AA26G00546, AA26G00575, AA26G00583, AA26G00584, AA26G00585, AA26G00587,
AA26G00605, AA26G00614, AA26G00644, AA26G00651, AA26G00656, AA26G00664, AA26G00665, AA26G00669, AA26G00675, AA26G00707, AA26G00723, AA26G00744, AA26G00755, AA26G00761, AA26G00782, AA26G00788, AA26G00789, AA26G00805, AA26G00814, AA26G00821, AA27G00006, AA27G00013, AA27G00019, AA27G00027, AA27G00028,
AA27G00050, AA27G00059, AA27G00064, AA27G00074, AA27G00075, AA27G00078, AA27G00079, AA27G00080, AA27G00081, AA27G00082, AA27G00083, AA27G00084, AA27G00085, AA27G00086, AA27G00087, AA27G00189, AA27G00190, AA27G00207, AA27G00208, AA281G00006, AA283G00004, AA284G00005, AA288G00006, AA28G00001, AA28G00002,
AA28G00012, AA28G00015, AA290G00005, AA296G00003, AA29G00026, AA29G00039, AA29G00064, AA29G00072, AA29G00075, AA29G00076, AA29G00086, AA29G00099, AA29G00100, AA29G00102, AA29G00126, AA29G00127, AA29G00139, AA29G00156, AA29G00210, AA29G00216, AA29G00218, AA29G00220, AA29G00242, AA29G00264, AA29G00278,
AA29G00313, AA29G00315, AA29G00317, AA29G00319, AA29G00321, AA29G00333, AA2G00027, AA2G00035, AA2G00036, AA2G00047, AA2G00072, AA2G00074, AA2G00078, AA2G00109, AA2G00146, AA2G00150, AA2G00187, AA2G00188, AA2G00215, AA2G00218, AA2G00219, AA2G00221, AA30G00002, AA30G00022, AA30G00063,
AA30G00072, AA30G00076, AA30G00077, AA30G00086, AA30G00099, AA30G00100, AA30G00109, AA30G00117, AA30G00123, AA30G00125, AA30G00128, AA30G00129, AA30G00130, AA30G00175, AA30G00179, AA30G00204, AA30G00208, AA30G00224, AA30G00227, AA30G00231, AA30G00237, AA30G00276, AA30G00278, AA30G00285, AA30G00291,
AA30G00295, AA30G00299, AA30G00309, AA30G00310, AA30G00319, AA30G00338, AA30G00342, AA30G00355, AA30G00356, AA30G00365, AA311G00006, AA312G00009, AA314G00003, AA318G00007, AA31G00034, AA31G00047, AA31G00056, AA31G00061, AA31G00062, AA31G00089, AA31G00095, AA31G00101, AA31G00102, AA31G00103, AA31G00104,
AA31G00106, AA31G00107, AA31G00109, AA31G00130, AA31G00142, AA31G00161, AA31G00167, AA31G00174, AA31G00183, AA31G00191, AA31G00198, AA31G00210, AA31G00212, AA31G00214, AA31G00215, AA31G00228, AA31G00233, AA31G00237, AA31G00252, AA31G00270, AA31G00281, AA31G00282, AA31G00287, AA31G00289, AA31G00302,
AA31G00346, AA31G00351, AA31G00353, AA31G00354, AA31G00360, AA31G00371, AA31G00379, AA31G00385, AA31G00390, AA31G00392, AA31G00403, AA31G00404, AA31G00405, AA31G00421, AA31G00431, AA31G00438, AA31G00466, AA31G00506, AA31G00549, AA31G00554, AA31G00578, AA31G00603, AA31G00611, AA31G00620, AA31G00624,
AA31G00627, AA31G00632, AA31G00635, AA31G00638, AA31G00643, AA31G00648, AA31G00659, AA31G00663, AA31G00664, AA31G00671, AA31G00674, AA31G00691, AA31G00730, AA31G00732, AA31G00733, AA31G00755, AA31G00756, AA31G00765, AA31G00770, AA31G00794, AA31G00805, AA31G00807, AA31G00823, AA31G00832, AA31G00842,
AA31G00853, AA31G00883, AA321G00003, AA326G00006, AA32G00015, AA32G00024, AA32G00034, AA32G00062, AA32G00063, AA32G00064, AA32G00065, AA32G00066, AA32G00067, AA32G00068, AA32G00069, AA32G00070, AA32G00071, AA32G00072, AA32G00079, AA32G00095, AA32G00100, AA32G00110, AA32G00111, AA32G00123, AA32G00179,
AA32G00188, AA32G00202, AA32G00214, AA32G00215, AA32G00226, AA32G00236, AA32G00241, AA32G00248, AA32G00256, AA32G00257, AA32G00265, AA32G00299, AA32G00305, AA32G00316, AA32G00345, AA32G00358, AA32G00372, AA32G00373, AA32G00378, AA32G00379, AA32G00441, AA32G00467, AA32G00471, AA32G00485, AA32G00496,
AA32G00530, AA32G00540, AA32G00541, AA32G00550, AA32G00560, AA32G00570, AA32G00597, AA32G00605, AA32G00622, AA32G00627, AA32G00649, AA32G00653, AA32G00670, AA32G00718, AA32G00740, AA32G00792, AA32G00801, AA32G00833, AA32G00834, AA32G00835, AA32G00841, AA32G00854, AA32G00855, AA32G00860, AA32G00905,
AA32G00911, AA32G00949, AA32G00952, AA32G00965, AA32G00966, AA32G00967, AA32G00968, AA32G00989, AA32G00991, AA32G00996, AA32G01003, AA32G01004, AA32G01012, AA32G01022, AA32G01052, AA32G01056, AA32G01086, AA32G01095, AA32G01098, AA32G01103, AA32G01121, AA32G01128, AA32G01136, AA32G01137, AA32G01173,
AA32G01188, AA32G01218, AA32G01234, AA336G00003, AA33G00032, AA33G00034, AA33G00081, AA33G00092, AA33G00112, AA33G00123, AA33G00128, AA33G00130, AA33G00184, AA33G00195, AA33G00216, AA33G00226, AA33G00247, AA33G00259, AA33G00261, AA33G00267, AA33G00278, AA33G00282, AA33G00287, AA33G00299, AA33G00315,
AA33G00324, AA33G00327, AA33G00328, AA34G00038, AA35G00005, AA35G00013, AA35G00015, AA35G00048, AA35G00049, AA35G00057, AA35G00060, AA35G00074, AA35G00075, AA35G00078, AA35G00079, AA36G00010, AA36G00015, AA36G00061, AA36G00063, AA37G00046, AA37G00101, AA37G00141, AA37G00142, AA37G00152, AA37G00153,
AA37G00154, AA37G00172, AA37G00179, AA37G00182, AA37G00184, AA37G00193, AA37G00198, AA380G00002, AA38G00001, AA38G00023, AA38G00024, AA38G00025, AA38G00067, AA38G00095, AA38G00096, AA39G00010, AA39G00012, AA39G00024, AA39G00029, AA39G00093, AA39G00094, AA39G00124, AA39G00147, AA39G00155, AA39G00195,
AA39G00197, AA39G00202, AA39G00226, AA39G00263, AA39G00269, AA39G00283, AA39G00295, AA39G00328, AA39G00329, AA39G00340, AA39G00341, AA39G00350, AA39G00364, AA39G00386, AA39G00390, AA39G00413, AA39G00432, AA39G00435, AA39G00441, AA39G00454, AA39G00470, AA39G00503, AA39G00549, AA39G00552, AA39G00554,
AA39G00568, AA39G00573, AA39G00574, AA39G00589, AA39G00626, AA39G00640, AA39G00658, AA39G00684, AA39G00695, AA39G00719, AA39G00730, AA39G00787, AA39G00795, AA39G00805, AA3G00011, AA3G00032, AA3G00039, AA3G00103, AA3G00105, AA3G00118, AA3G00134, AA3G00137, AA3G00156, AA3G00174, AA3G00180,
AA3G00185, AA3G00225, AA3G00234, AA3G00254, AA3G00258, AA3G00279, AA3G00284, AA3G00285, AA40G00030, AA40G00054, AA40G00061, AA40G00073, AA40G00105, AA40G00129, AA40G00162, AA40G00166, AA40G00207, AA40G00218, AA40G00240, AA40G00270, AA40G00271, AA40G00274, AA40G00340, AA40G00341, AA40G00350,
AA40G00379, AA40G00406, AA40G00414, AA40G00422, AA40G00433, AA40G00434, AA40G00438, AA40G00475, AA40G00476, AA40G00477, AA40G00482, AA40G00484, AA40G00494, AA40G00502, AA40G00513, AA40G00535, AA40G00541, AA40G00547, AA40G00556, AA40G00569, AA40G00597, AA40G00620, AA40G00627, AA40G00639, AA40G00648,
AA40G00658, AA40G00659, AA40G00660, AA41G00003, AA41G00013, AA41G00018, AA41G00034, AA41G00043, AA41G00049, AA42G00015, AA42G00035, AA430G00001, AA43G00002, AA43G00003, AA43G00010, AA43G00080, AA43G00087, AA43G00088, AA43G00090, AA43G00101, AA44G00007, AA44G00025, AA44G00058, AA44G00059, AA44G00137,
AA44G00142, AA44G00162, AA44G00180, AA44G00182, AA44G00188, AA44G00198, AA44G00203, AA44G00210, AA44G00211, AA44G00219, AA44G00263, AA44G00266, AA44G00267, AA44G00275, AA44G00276, AA44G00281, AA44G00299, AA44G00310, AA44G00311, AA44G00326, AA44G00337, AA44G00364, AA44G00365, AA44G00381, AA44G00382,
AA44G00390, AA44G00415, AA44G00418, AA44G00419, AA44G00427, AA44G00435, AA44G00447, AA44G00460, AA44G00481, AA44G00535, AA44G00536, AA44G00538, AA44G00545, AA44G00553, AA44G00565, AA44G00576, AA44G00578, AA44G00608, AA44G00611, AA44G00612, AA44G00617, AA44G00628, AA44G00634, AA44G00635, AA44G00636,
AA44G00637, AA44G00638, AA44G00640, AA44G00646, AA44G00666, AA44G00668, AA44G00670, AA44G00679, AA44G00701, AA44G00720, AA44G00727, AA44G00728, AA451G00001, AA454G00002, AA45G00033, AA466G00003, AA46G00006, AA46G00007, AA46G00020, AA46G00040, AA46G00056, AA46G00058, AA46G00067, AA46G00091, AA46G00098,
AA46G00107, AA46G00117, AA46G00130, AA46G00135, AA46G00157, AA46G00182, AA46G00193, AA474G00001, AA474G00003, AA47G00024, AA47G00031, AA47G00032, AA48G00019, AA49G00010, AA49G00032, AA4G00008, AA4G00019, AA4G00066, AA4G00081, AA4G00097, AA4G00118, AA4G00122, AA4G00129, AA4G00136, AA4G00143,
AA4G00150, AA4G00156, AA4G00158, AA4G00175, AA4G00188, AA4G00191, AA4G00209, AA4G00213, AA4G00245, AA4G00252, AA4G00253, AA4G00256, AA4G00257, AA4G00284, AA4G00300, AA4G00307, AA4G00311, AA4G00314, AA4G00316, AA4G00322, AA4G00338, AA50G00024, AA50G00030, AA51G00018, AA52G00006,
AA52G00007, AA52G00010, AA52G00029, AA534G00001, AA539G00003, AA53G00023, AA53G00033, AA53G00038, AA53G00208, AA53G00220, AA53G00255, AA53G00269, AA53G00279, AA53G00286, AA53G00296, AA53G00315, AA53G00316, AA53G00357, AA53G00363, AA53G00412, AA53G00429, AA53G00460, AA53G00463, AA53G00470, AA53G00503,
AA53G00507, AA53G00516, AA53G00519, AA53G00520, AA53G00560, AA53G00572, AA53G00597, AA53G00605, AA53G00610, AA53G00615, AA53G00618, AA53G00625, AA53G00630, AA53G00657, AA53G00658, AA53G00662, AA53G00667, AA53G00686, AA53G00694, AA53G00698, AA53G00708, AA53G00710, AA53G00711, AA53G00728, AA53G00729,
AA53G00732, AA53G00737, AA53G00738, AA53G00739, AA53G00795, AA53G00803, AA53G00821, AA53G00822, AA53G00825, AA53G00827, AA53G00855, AA53G00857, AA53G00863, AA53G00874, AA53G00884, AA53G00904, AA53G00938, AA53G00939, AA53G00941, AA53G01024, AA53G01029, AA53G01037, AA53G01038, AA53G01050, AA53G01062,
AA53G01075, AA53G01076, AA53G01106, AA53G01157, AA53G01158, AA53G01167, AA53G01176, AA53G01177, AA53G01178, AA53G01214, AA53G01221, AA53G01222, AA53G01223, AA53G01224, AA53G01239, AA53G01282, AA53G01297, AA53G01298, AA53G01303, AA53G01305, AA53G01308, AA53G01321, AA53G01327, AA53G01331, AA53G01333,
AA53G01335, AA53G01336, AA53G01368, AA53G01373, AA53G01378, AA53G01379, AA53G01381, AA53G01391, AA53G01403, AA53G01423, AA54G00045, AA54G00051, AA54G00070, AA54G00106, AA54G00123, AA54G00163, AA54G00164, AA54G00165, AA54G00166, AA54G00170, AA54G00204, AA54G00224, AA54G00243, AA54G00256, AA54G00273,
AA54G00330, AA54G00343, AA54G00353, AA54G00365, AA54G00368, AA54G00401, AA54G00404, AA54G00412, AA54G00419, AA55G00006, AA55G00009, AA55G00067, AA56G00006, AA56G00010, AA56G00037, AA56G00051, AA56G00053, AA56G00066, AA57G00027, AA57G00029, AA57G00037, AA57G00106, AA57G00122, AA57G00130, AA57G00139,
AA57G00150, AA57G00168, AA57G00213, AA57G00250, AA57G00251, AA57G00272, AA57G00284, AA57G00355, AA57G00356, AA57G00432, AA57G00434, AA586G00001, AA590G00001, AA5G00012, AA5G00032, AA5G00039, AA5G00044, AA5G00049, AA5G00051, AA5G00079, AA5G00093, AA5G00096, AA5G00124, AA5G00156, AA5G00168,
AA5G00178, AA5G00180, AA5G00196, AA5G00227, AA5G00238, AA5G00239, AA5G00240, AA5G00243, AA604G00001, AA608G00001, AA60G00025, AA60G00026, AA60G00055, AA60G00060, AA60G00065, AA60G00146, AA60G00157, AA60G00160, AA60G00183, AA60G00190, AA60G00191, AA60G00198, AA60G00208, AA60G00209, AA60G00210,
AA60G00237, AA60G00254, AA60G00263, AA60G00287, AA60G00291, AA61G00063, AA61G00066, AA61G00067, AA61G00078, AA61G00089, AA61G00109, AA61G00118, AA61G00125, AA61G00154, AA61G00155, AA61G00166, AA61G00171, AA61G00192, AA61G00198, AA61G00221, AA61G00248, AA61G00297, AA61G00336, AA61G00346, AA61G00351,
AA61G00352, AA61G00356, AA61G00374, AA61G00379, AA61G00385, AA61G00394, AA61G00429, AA61G00431, AA61G00435, AA61G00451, AA61G00468, AA61G00471, AA61G00507, AA61G00532, AA61G00533, AA61G00542, AA61G00549, AA61G00582, AA61G00583, AA61G00592, AA61G00598, AA61G00615, AA61G00675, AA61G00679, AA61G00682,
AA61G00683, AA625G00002, AA62G00022, AA62G00025, AA62G00026, AA62G00027, AA62G00028, AA62G00029, AA62G00030, AA62G00031, AA62G00032, AA62G00033, AA62G00034, AA62G00035, AA62G00036, AA636G00001, AA63G00003, AA63G00044, AA63G00047, AA63G00049, AA641G00001, AA64G00008, AA65G00039, AA65G00057, AA65G00083,
AA65G00100, AA65G00127, AA65G00146, AA65G00176, AA65G00208, AA65G00234, AA65G00284, AA65G00286, AA65G00295, AA65G00296, AA65G00313, AA65G00338, AA674G00001, AA67G00007, AA67G00035, AA68G00029, AA68G00039, AA68G00049, AA68G00053, AA6G00039, AA6G00059, AA6G00060, AA6G00065, AA6G00143, AA6G00146,
AA6G00160, AA6G00172, AA6G00185, AA6G00227, AA6G00243, AA6G00244, AA6G00255, AA6G00289, AA6G00302, AA6G00303, AA6G00325, AA70G00004, AA70G00009, AA70G00011, AA70G00023, AA70G00027, AA710G00003, AA717G00001, AA71G00015, AA71G00019, AA72G00014, AA72G00023, AA72G00028, AA734G00001, AA73G00002,
AA740G00002, AA742G00001, AA74G00007, AA74G00013, AA74G00027, AA74G00031, AA74G00032, AA751G00002, AA753G00002, AA75G00021, AA75G00048, AA76G00004, AA76G00023, AA77G00014, AA77G00024, AA78G00007, AA78G00008, AA78G00009, AA78G00037, AA79G00010, AA79G00014, AA79G00032, AA7G00014, AA7G00024, AA7G00039,
AA7G00047, AA7G00049, AA7G00065, AA7G00078, AA7G00102, AA7G00122, AA7G00138, AA7G00144, AA7G00149, AA815G00001, AA81G00003, AA81G00012, AA81G00013, AA81G00016, AA81G00031, AA81G00050, AA81G00060, AA837G00001, AA83G00020, AA84G00015, AA85G00013, AA873G00001, AA87G00006, AA87G00007, AA87G00010,
AA87G00025, AA87G00091, AA87G00123, AA87G00159, AA87G00187, AA87G00207, AA87G00226, AA87G00229, AA87G00312, AA87G00343, AA87G00392, AA883G00001, AA89G00002, AA89G00003, AA89G00004, AA89G00009, AA89G00020, AA89G00031, AA89G00034, AA89G00059, AA8G00005, AA8G00028, AA8G00038, AA8G00039, AA8G00052,
AA8G00054, AA8G00066, AA8G00067, AA8G00074, AA8G00075, AA8G00086, AA8G00088, AA8G00093, AA8G00115, AA8G00124, AA8G00150, AA8G00161, AA8G00171, AA8G00177, AA8G00194, AA8G00240, AA8G00243, AA8G00300, AA8G00307, AA8G00310, AA8G00315, AA8G00317, AA8G00331, AA90G00060, AA911G00001,
AA91G00011, AA91G00015, AA93G00020, AA93G00027, AA93G00028, AA93G00057, AA93G00107, AA93G00120, AA93G00123, AA93G00124, AA93G00126, AA93G00141, AA93G00165, AA93G00175, AA93G00184, AA93G00192, AA93G00216, AA93G00232, AA93G00253, AA93G00274, AA93G00278, AA94G00008, AA96G00021, AA96G00022, AA96G00065,
AA96G00075, AA96G00087, AA96G00108, AA96G00109, AA96G00110, AA96G00113, AA96G00119, AA96G00131, AA96G00152, AA96G00154, AA97G00004, AA97G00036, AA98G00011, AA99G00016, AA9G00036, AA9G00063, AA9G00102, AA9G00107, AA9G00161, AA9G00166, AA9G00196, AA9G00197, AA9G00205
